Organism: Acinetobacter guerrae. Proteins placed by automatic annotation (unreviewed entries).

Sub-pathway: FMN from riboflavin (ATP route)
Step 1 of 1: riboflavin kinase (EC 2.7.1.26); FAD synthase (EC 2.7.7.2). Genes: ribF (D7V21_09865, A0A3A8EXD6)
  riboflavin + ATP = FMN + ADP + H(+) [RHEA:14357]
  FMN + ATP + H(+) = FAD + diphosphate [RHEA:17237]

Pathway: FMN biosynthesis (cofactor biosynthesis) in Acinetobacter guerrae.
